# RNA biosynthesis > RNA polymerase I-dependent transcription

Organism: Acer truncatum
Source: MapMan bin assignment (PLAZA 5.0)

RNA biosynthesis > RNA polymerase I-dependent transcription > basal transcription factor (TFIa/RRN3) (1):
Atru.chr3.55

RNA biosynthesis > RNA polymerase I-dependent transcription > transcription initiation factor (BRP1) (1):
Atru.chr3.553

RNA biosynthesis > RNA polymerase I-dependent transcription > transcription initiation factor (CCG/MEE12) (2):
Atru.chr11.1785 Atru.chr11.1786

RNA biosynthesis > RNA polymerase I-dependent transcription > CCG-interacting transcriptional regulator (CBP) (1):
Atru.chr5.2838

RNA biosynthesis > RNA polymerase I-dependent transcription > TFIf basal transcription factor heterodimer (3):
- Atru.chr1.3808
- Atru.chr12.1335
- Atru.chr12.1436

RNA biosynthesis > RNA polymerase I-dependent transcription > transcription termination factor (TTF1) (3):
Atru.chr3.3574, Atru.chr3.3575, Atru.chr3.3572

Identifier: 15.2
Parent bin: RNA biosynthesis
Child terms with annotated genes: RNA biosynthesis > RNA polymerase I-dependent transcription > basal transcription factor (TFIa/RRN3) (1); RNA biosynthesis > RNA polymerase I-dependent transcription > transcription initiation factor (BRP1) (1); RNA biosynthesis > RNA polymerase I-dependent transcription > transcription initiation factor (CCG/MEE12) (2); RNA biosynthesis > RNA polymerase I-dependent transcription > CCG-interacting transcriptional regulator (CBP) (1); RNA biosynthesis > RNA polymerase I-dependent transcription > TFIf basal transcription factor heterodimer (3); RNA biosynthesis > RNA polymerase I-dependent transcription > transcription termination factor (TTF1) (3)
